Tricarboxylic acid cycle in Solitalea koreensis

Class: Carbohydrate metabolism. Proteins placed by automatic annotation (unreviewed entries).

Sub-pathway: (S)-malate from fumarate
Step 1 of 1: fumarate hydratase (EC 4.2.1.2). Genes: fumC (SAMN06265350_10343, A0A521BYF5)
  (S)-malate = fumarate + H2O [RHEA:12460]

Sub-pathway: isocitrate from oxaloacetate
Step 1 of 2: citrate synthase (unknown stereospecificity) (EC 2.3.3.16); citrate (Si)-synthase (EC 2.3.3.1). Genes: SAMN06265350_102358 (A0A521BN09)
  oxaloacetate + acetyl-CoA + H2O = citrate + CoA + H(+) [RHEA:16845]
Step 2 of 2: aconitate hydratase (EC 4.2.1.3). Genes: SAMN06265350_101145 (A0A521AGP1)
  citrate = D-threo-isocitrate [RHEA:10336]

Sub-pathway: succinate from succinyl-CoA (ligase route)
Step 1 of 1: succinate--CoA ligase (ADP-forming) (EC 6.2.1.5); succinate--CoA ligase (GDP-forming) (EC 6.2.1.4). Genes: sucC (SAMN06265350_102420, A0A521BQB2), sucD (SAMN06265350_10715, A0A521DI58)
  succinate + ATP + CoA = succinyl-CoA + ADP + phosphate [RHEA:17661]
  GTP + succinate + CoA = succinyl-CoA + GDP + phosphate [RHEA:22120]
